A KEGG organism pathway
Organism: Epinephelus lanceolatus (giant grouper) (Eukaryotes > Animals > Fishes > other Teleostei)
Genes are placed on KEGG's reference pathway by orthology. The organism may not use every step.

## Reaction sequence 1
Step 1: [Protein]-L-serine => (Xyl)1 (Ser)1. UDP-D-xylose + [Protein]-L-serine <=> UDP + G00154 (R05925, EC 2.4.2.26). Catalysed by protein xylosyltransferase: xylt1 (117255585), xylt2 (117268660), 117268815.
Step 2: (Xyl)1 (Ser)1 => (Gal)1 (Xyl)1 (Ser)1. UDP-D-galactose + G00154 <=> UDP + G00155 (R05926, EC 2.4.1.133). Catalysed by xylosylprotein 4-beta-galactosyltransferase: b4galt7 (117256826).
Step 3: (Gal)1 (Xyl)1 (Ser)1 => (Gal)2 (Xyl)1 (Ser)1. UDP-D-galactose + G00155 <=> UDP + G00156 (R05927, EC 2.4.1.134). Catalysed by galactosylxylosylprotein 3-beta-galactosyltransferase: b3galt6 (117256359).
Step 4: (Gal)2 (Xyl)1 (Ser)1 => (Gal)2 (GlcA)1 (Xyl)1 (Ser)1. UDP-D-glucuronate + G00156 <=> UDP + G00157 (R05928, EC 2.4.1.135). Catalysed by galactosylgalactosylxylosylprotein 3-beta-glucuronosyltransferase 3: b3gat3 (117272641).

## Reaction sequence 2
Step 1: (Gal)2 (GlcA)1 (Xyl)1 (Ser)1 => (Gal)2 (GalNAc)1 (GlcA)1 (Xyl)1 (Ser)1. UDP-N-acetyl-D-galactosamine + G00157 <=> UDP + G00158 (R05929, EC 2.4.1.174). Catalysed by chondroitin sulfate N-acetylgalactosaminyltransferase 1/2: csgalnact2 (117248332), 117251871, csgalnact1a (117269204).
Step 2: (Gal)2 (GalNAc)1 (GlcA)1 (Xyl)1 (Ser)1 => (Gal)2 (GalNAc)1 (GlcA)2 (Xyl)1 (Ser)1. UDP-D-glucuronate + G00158 <=> UDP + G00159 (R05931, EC 2.4.1.226). Catalysed by chondroitin polymerizing factor: chpfa (117251565); chondroitin polymerizing factor 2: chpf2 (117264927); chondroitin sulfate synthase: chsy1 (117259769), 117270149.
Step 3: (Gal)2 (GalNAc)1 (GlcA)2 (Xyl)1 (Ser)1 => (Gal)2 (GalNAc)2 (GlcA)2 (Xyl)1 (Ser)1. UDP-N-acetyl-D-galactosamine + G00159 <=> UDP + G00160 (R05932, EC 2.4.1.175). Catalysed by chondroitin polymerizing factor: chpfa; chondroitin sulfate synthase: chsy1, 117270149.

## Further reactions
* Chondroitin <=> Dermatan (R04104, EC 5.1.3.19). Catalysed by chondroitin-glucuronate 5-epimerase: dselb (117264882), dse (117271087).

## Other genes on the map
* 117257419: carbohydrate sulfotransferase 11 [K01017; EC 2.8.2.5]
* 117258638: carbohydrate sulfotransferase 11-like isoform X1 [K01017; EC 2.8.2.5]
* chst3b (117246968): chondroitin 6-sulfotransferase 3 [K01020; EC 2.8.2.17]
* chst3a (117247822): chondroitin 6-sulfotransferase 3 [K01020; EC 2.8.2.17]
* usta (117270309): dermatan/chondrotin sulfate uronyl 2-O-sulfotransferase UST [K03193; EC 2.8.2.-]
* 117254931: carbohydrate sulfotransferase 12-like [K04742; EC 2.8.2.5]
* chst7 (117253324): chondroitin 6-sulfotransferase 7 [K04743; EC 2.8.2.17]
* chst14 (117254268): dermatan 4-sulfotransferase 1 [K08105; EC 2.8.2.35]

The pathway described above: Glycosaminoglycan biosynthesis - chondroitin sulfate / dermatan sulfate - Epinephelus lanceolatus (giant grouper)
KEGG pathway ely00532
Class: Metabolism > Glycan biosynthesis and metabolism

Glycosaminoglycans (GAGs) are linear polysaccharide chains consisting of repeating disaccharide units and form proteglycans by covalently attaching to their core proteins. Chondroitin sulfate (CS) is a glycosaminoglycan with the disaccharide unit of beta-D-galactosamine (GalNAc) and beta-D-glucuronic acid (GlcA), and often modified with ester-linked sulfate at certain positions. Dermatan sulfate (DS) is a modified form of CS, in which a portion of D-glucuronate residues is epimerized to L-iduronates (IdoA). CS and DS are linked to serine residues in core proteins via a linkage tetrasaccharide formed by the transfer of xylose and three more residues. The assembly process of CS is initiated by transferring GalNAc residue to the linkage tetrasaccharide. The polymerization is catalyzed by bifunctional enzymes (chondroitin synthases) possessing both beta 1,3 glucuronosyltransferase and beta 1,4 N-acetylgalactosaminyltransferase activities. Chondroitin polymerization also requires the action of the chondroitin polymerizing factor. There are various O-sulfation patterns in CS and DS, where 4-O sulfation and 6-O sulfation of GalNAc and 2-O-sulfation of the uronic acids (GlcA / IdoA) are mainly found.

## Modules complete in this genome
* Glycosaminoglycan biosynthesis, linkage tetrasaccharide (M00057)
* Glycosaminoglycan biosynthesis, chondroitin sulfate backbone (M00058)
